EMBL GEMs Roseovarius pacificus DSM 29589: Cysteine Metabolism
Organism: Roseovarius pacificus DSM 29589
11 reactions and 14 genes.
The model file names no subsystems; reactions are grouped by the subsystem or pathway that their identifiers have in BiGG, VMH, KEGG or MetaCyc, so a group may be only a fragment of its pathway.

- Cys-Gly + H2O => L-Cysteine + Glycine in the cytosol. Alanyl aminopeptidase (cys-gly) (EC 3.4.13.18), encoded by WP_073034915.1 or WP_073035705.1 or WP_073037830.1.
- O-Acetyl-L-serine + Reduced thioredoxin + Thiosulfate <=> Acetate + L-Cysteine + H+ + Sulfite + Oxidized thioredoxin in the cytosol. Cysteine synthase  Thiosulfate (EC 2.5.1.47, 2.5.1.49, 4.2.99.8), no gene assigned.
- L-Cysteine + H2O => Hydrogen sulfide + Ammonium + Pyruvate in the cytosol. Cysteine Desulfhydrase (EC 4.4.1.8), encoded by WP_073036223.1.
- O-Acetyl-L-serine + Hydrogen sulfide => Acetate + L-Cysteine + H+ in the cytosol. Cysteine synthase (EC 2.5.1.65), encoded by WP_073031984.1 or WP_073034801.1.
- 5 H+ + 3 Nicotinamide adenine dinucleotide phosphate - reduced + Sulfite => 3 H2O + Hydrogen sulfide + 3 Nicotinamide adenine dinucleotide phosphate in the cytosol. Sulfite reductase  NADPH2 (EC 1.8.1.2), no gene assigned.
- ATP + GTP + H2O + Sulfate => Adenosine 5'-phosphosulfate + GDP + Phosphate + Diphosphate in the cytosol. Sulfate adenyltransferase (EC 2.7.7.4), encoded by WP_073038261.1.
- Adenosine 5'-phosphosulfate + ATP => ADP + H+ + 3'-Phosphoadenylyl sulfate in the cytosol. Adenylyl-sulfate kinase (EC 2.7.1.25), no gene assigned.
- 3'-Phosphoadenylyl sulfate + Reduced thioredoxin => 2 H+ + Adenosine 3',5'-bisphosphate + Sulfite + Oxidized thioredoxin in the cytosol. Phosphoadenylyl-sulfate reductase (thioredoxin) (EC 1.8.4.8), encoded by WP_073031698.1 or WP_073032567.1 or WP_073035093.1.
- H2O + Adenosine 3',5'-bisphosphate => AMP + Phosphate in the cytosol. 3',5'-bisphosphate nucleotidase (EC 3.1.3.7), encoded by WP_073035023.1.
- Glutaredoxin (reduced) + 3'-Phosphoadenylyl sulfate => Glutaredoxin (oxidized) + 2 H+ + Adenosine 3',5'-bisphosphate + Sulfite in the cytosol. Phosphoadenylyl-sulfate reductase (glutaredoxin) (EC 1.8.4.8), encoded by WP_073035126.1.
- Acetyl-CoA + L-Serine <=> O-Acetyl-L-serine + Coenzyme A in the cytosol. Serine O-acetyltransferase (EC 2.3.1.30), encoded by WP_073035241.1 or WP_073036436.1.